Riboflavin metabolism in Salinimicrobium catena CGMCC 1 6101
Subsystem of EMBL GEMs Salinimicrobium catena CGMCC 1 6101, a genome-scale metabolic model of Salinimicrobium catena CGMCC 1 6101. It holds 3 reactions and 3 genes.
The model file names no subsystems; reactions are grouped by the subsystem or pathway that their identifiers have in BiGG, VMH, KEGG or MetaCyc, so a group may be only a fragment of its pathway.

- FMN + H2O => Phosphate + Riboflavin in the cytosol. ACP1 FMN (EC 3.1.3.2), encoded by WP_093112119.1.
- GTP + 3 H2O => Formate + 2 H+ + Diphosphate + 2 5 Diamino 6 hydroxy 4 5 phosphoribosylamino pyrimidine in the cytosol. GTP cyclohydrolase II, encoded by WP_093112533.1.
- H+ + H2O + 2 5 Diamino 6 hydroxy 4 5 phosphoribosylamino pyrimidine => 5-Amino-6-(5'-phosphoribosylamino)uracil + Ammonium in the cytosol. Diaminohydroxyphosphoribosylaminopyrimidine deaminase, encoded by WP_093112929.1.

Genes: WP_093112119.1, WP_093112929.1, WP_093112533.1